A KEGG organism pathway
Organism: Burkholderia multivorans ATCC 17616 (Tohoku) (Prokaryotes > Bacteria > Betaproteobacteria > Burkholderia)
Genes are placed on KEGG's reference pathway by orthology. The organism may not use every step.

## Reaction sequence 1
(1) Pyruvate + Thiamin diphosphate => 2-(alpha-Hydroxyethyl)thiamine diphosphate. Pyruvate + Thiamin diphosphate <=> 2-(alpha-Hydroxyethyl)thiamine diphosphate + CO2 (R00014, EC 1.2.4.1). Catalysed by pyruvate dehydrogenase E1 component: aceE (BMULJ_02121).
(2) 2-(alpha-Hydroxyethyl)thiamine diphosphate + Enzyme N6-(lipoyl)lysine <=> [Dihydrolipoyllysine-residue acetyltransferase] S-acetyldihydrolipoyllysine + Thiamin diphosphate (R03270, EC 1.2.4.1). Catalysed by pyruvate dehydrogenase E1 component: aceE.
(3) [Dihydrolipoyllysine-residue acetyltransferase] S-acetyldihydrolipoyllysine <=> Acetyl-CoA + Enzyme N6-(dihydrolipoyl)lysine. Acetyl-CoA + Enzyme N6-(dihydrolipoyl)lysine <=> CoA + [Dihydrolipoyllysine-residue acetyltransferase] S-acetyldihydrolipoyllysine (R02569, EC 2.3.1.12). Catalysed by pyruvate dehydrogenase E2 component (dihydrolipoyllysine-residue acetyltransferase): pdhC (BMULJ_01807), pdhC (BMULJ_02120).
Alternative to steps 1-3: Pyruvate => Acetyl-CoA. Pyruvate + CoA + NAD+ <=> Acetyl-CoA + CO2 + NADH + H+ (R00209, EC 1.2.1.104). Catalysed by pyruvate dehydrogenase E1 component: aceE; dihydrolipoyl dehydrogenase: pdhD (BMULJ_01495), pdhD (BMULJ_02119), pdhD (BMULJ_04552); pyruvate dehydrogenase E2 component (dihydrolipoyllysine-residue acetyltransferase): pdhC.
(4) Enzyme N6-(dihydrolipoyl)lysine <=> Enzyme N6-(lipoyl)lysine. Enzyme N6-(dihydrolipoyl)lysine + NAD+ <=> Enzyme N6-(lipoyl)lysine + NADH + H+ (R07618, EC 1.8.1.4). Catalysed by dihydrolipoyl dehydrogenase: pdhD.

## Reaction sequence 2
(1) Acetyl-CoA <=> Acetyl phosphate. Acetyl-CoA + Orthophosphate <=> CoA + Acetyl phosphate (R00230, EC 2.3.1.8). Catalysed by phosphate acetyltransferase: pta (BMULJ_03993), ptb (BMULJ_05632), ptb (BMULJ_05777).
(2) Acetyl phosphate <=> Acetate. ATP + Acetate <=> ADP + Acetyl phosphate (R00315, EC 2.7.2.1). Catalysed by acetate kinase: ackA (BMULJ_05627), ackA (BMULJ_05778).

## Reaction sequence 3
(1) Phosphoenolpyruvate + CO2 => Oxaloacetate. Orthophosphate + Oxaloacetate <=> H2O + Phosphoenolpyruvate + CO2 (R00345, EC 4.1.1.31). Catalysed by phosphoenolpyruvate carboxylase: ppc (BMULJ_02390).
(2) Oxaloacetate <=> (S)-Malate. (S)-Malate + NAD+ <=> Oxaloacetate + NADH + H+ (R00342, EC 1.1.1.37). Catalysed by malate dehydrogenase: mdh (BMULJ_03862).

## Further reactions
(S)-Malate <=> Pyruvate + CO2. (S)-Malate + NADP+ <=> Pyruvate + CO2 + NADPH + H+ (R00216, EC 1.1.1.40). Catalysed by malate dehydrogenase (oxaloacetate-decarboxylating)(NADP+): maeB (BMULJ_00483), maeB (BMULJ_03043).
Pyruvate <=> Phosphoenolpyruvate. ATP + Pyruvate + H2O <=> AMP + Phosphoenolpyruvate + Orthophosphate (R00199, EC 2.7.9.2). Catalysed by pyruvate, water dikinase: ppsA (BMULJ_01973), ppsA (BMULJ_05585).
Phosphoenolpyruvate => Pyruvate. ATP + Pyruvate <=> ADP + Phosphoenolpyruvate (R00200, EC 2.7.1.40). Catalysed by pyruvate kinase: pyk (BMULJ_02589).
Acetyl phosphate => Acetate. Acetyl phosphate + H2O <=> Acetate + Orthophosphate (R00317, EC 3.6.1.7). Catalysed by acylphosphatase: acyP (BMULJ_05268).
Acetate <=> Acetyl adenylate. ATP + Acetate <=> Diphosphate + Acetyl adenylate (R00316, EC 6.2.1.1). Catalysed by acetyl-CoA synthetase: acs (BMULJ_01250), acs (BMULJ_02173), acs (BMULJ_04860), acs (BMULJ_05550), acs (BMULJ_06153).
Acetyl adenylate <=> Acetyl-CoA. Acetyl adenylate + CoA <=> AMP + Acetyl-CoA (R00236, EC 6.2.1.1). Catalysed by acetyl-CoA synthetase: acs.
Acetyl-CoA => Acetoacetyl-CoA. 2 Acetyl-CoA <=> CoA + Acetoacetyl-CoA (R00238, EC 2.3.1.9). Catalysed by acetyl-CoA C-acetyltransferase: fadA (BMULJ_00771), atoB (BMULJ_01758), atoB (BMULJ_02717), atoB (BMULJ_06133), atoB (BMULJ_06151).
Acetyl-CoA => (S)-Malate. (S)-Malate + CoA <=> Acetyl-CoA + H2O + Glyoxylate (R00472, EC 2.3.3.9). Catalysed by malate synthase: glcB (BMULJ_02022), glcB (BMULJ_05336).
Pyruvate => Acetate. Pyruvate + Ubiquinone + H2O <=> Acetate + Ubiquinol + CO2 (R03145, EC 1.2.5.1). Catalysed by pyruvate dehydrogenase (quinone): poxB (BMULJ_03314), BMULJ_05991.
Acetate <=> Acetyl-CoA. Succinyl-CoA + Acetate <=> Acetyl-CoA + Succinate (R10343, EC 2.8.3.18). Catalysed by succinyl-CoA:acetate CoA-transferase: ach1 (BMULJ_04044).
Acetyl-CoA => Malonyl-CoA. ATP + Acetyl-CoA + HCO3- <=> ADP + Orthophosphate + Malonyl-CoA (R00742, EC 6.4.1.2). Catalysed by acetyl-CoA carboxylase, biotin carboxylase subunit: accC (BMULJ_00457), accC (BMULJ_02887); acetyl-CoA carboxylase carboxyl transferase subunit alpha: accA (BMULJ_02050); acetyl-CoA carboxylase carboxyl transferase subunit beta: accD (BMULJ_03892); acetyl-CoA carboxylase biotin carboxyl carrier protein: bccP (BMULJ_00458), BMULJ_02886.
Acetyl-CoA => alpha-Isopropylmalate. alpha-Isopropylmalate + CoA <=> Acetyl-CoA + 3-Methyl-2-oxobutanoic acid + H2O (R01213, EC 2.3.3.13). Catalysed by 2-isopropylmalate synthase: leuA (BMULJ_02246), leuA (BMULJ_02766).
(R)-Lactate => Pyruvate. (R)-Lactate + 2 Ferricytochrome c <=> Pyruvate + 2 Ferrocytochrome c + 2 H+ (R00197, EC 1.1.2.4). Catalysed by D-lactate dehydrogenase (cytochrome): dld (BMULJ_00587).
(R)-Lactate <=> Pyruvate. (R)-Lactate + NAD+ <=> Pyruvate + NADH + H+ (R00704, EC 1.1.1.28). Catalysed by D-lactate dehydrogenase: ldhA (BMULJ_00680).
Phosphoenolpyruvate => Pyruvate. Nucleoside triphosphate + Pyruvate <=> NDP + Phosphoenolpyruvate (R02320, EC 2.7.1.40). Catalysed by pyruvate kinase: pyk.
Oxaloacetate <=> Phosphoenolpyruvate. GTP + Oxaloacetate <=> GDP + Phosphoenolpyruvate + CO2 (R00431, EC 4.1.1.32). Catalysed by phosphoenolpyruvate carboxykinase (GTP): pckA (BMULJ_04326).
Oxaloacetate <=> Phosphoenolpyruvate. ITP + Oxaloacetate <=> IDP + Phosphoenolpyruvate + CO2 (R00726, EC 4.1.1.32). Catalysed by phosphoenolpyruvate carboxykinase (GTP): pckA.
(S)-Malate <=> Fumarate. (S)-Malate <=> Fumarate + H2O (R01082, EC 4.2.1.2). Catalysed by fumarate hydratase, class I: fumA (BMULJ_02176); fumarate hydratase, class II: fumC (BMULJ_01026).
(S)-Lactate => Pyruvate. (S)-Lactate + 2 Ferricytochrome c <=> Pyruvate + 2 Ferrocytochrome c + 2 H+ (R00196, EC 1.1.2.3). Catalysed by L-lactate dehydrogenase (cytochrome): lldD (BMULJ_01546), lldD (BMULJ_05727).
Ethanol <=> Acetaldehyde. Ethanol + NADP+ <=> Acetaldehyde + NADPH + H+ (R00746, EC 1.1.1.2). Catalysed by alcohol dehydrogenase (NADP+): adh (BMULJ_00130), adh (BMULJ_03716).
Acetaldehyde <=> Acetate. Acetaldehyde + NAD+ + H2O <=> Acetate + NADH + H+ (R00710, EC 1.2.1.3). Catalysed by aldehyde dehydrogenase (NAD+): BMULJ_01737, BMULJ_02384, betB (BMULJ_03530), BMULJ_05456, BMULJ_05513.
Acetaldehyde <=> Acetate. Acetaldehyde + NADP+ + H2O <=> Acetate + NADPH + H+ (R00711, EC 1.2.1.-). Catalysed by aldehyde dehydrogenase: BMULJ_03133.
Ethanol <=> Acetaldehyde. Ethanol + NAD+ <=> Acetaldehyde + NADH + H+ (R00754, EC 1.1.1.1). Catalysed by alcohol dehydrogenase: adh (BMULJ_01740); S-(hydroxymethyl)glutathione dehydrogenase / alcohol dehydrogenase: adhC (BMULJ_02567), adhC (BMULJ_05877); alcohol dehydrogenase, propanol-preferring: adh (BMULJ_03339), adh (BMULJ_05620).
(R)-S-Lactoylglutathione => (R)-Lactate. (R)-S-Lactoylglutathione + H2O <=> Glutathione + (R)-Lactate (R01736, EC 3.1.2.6). Catalysed by hydroxyacylglutathione hydrolase: gloB (BMULJ_01210), gloB (BMULJ_03070).
(R)-Lactaldehyde <=> Methylglyoxal. (R)-Lactaldehyde + NAD+ <=> Methylglyoxal + NADH + H+ (R02527, EC 1.1.1.79). Catalysed by glyoxylate/hydroxypyruvate reductase: serA (BMULJ_00280).
(R)-S-Lactoylglutathione <=> Methylglyoxal. (R)-S-Lactoylglutathione <=> Glutathione + Methylglyoxal (R02530, EC 4.4.1.5). Catalysed by lactoylglutathione lyase: gloA (BMULJ_02668).
Ethanol <=> Acetaldehyde. Ethanol + 2 Ferricytochrome c <=> 2 Ferrocytochrome c + Acetaldehyde + 2 H+ (R05198, EC 1.1.2.8). Catalysed by alcohol dehydrogenase (cytochrome c): BMULJ_05554.
Ethanol => Acetaldehyde. Ethanol + Ubiquinone <=> Acetaldehyde + Ubiquinol (R09479, EC 1.1.5.5). Catalysed by alcohol dehydrogenase (quinone), cytochrome c subunit: cccA (BMULJ_04126), cccA (BMULJ_04290).

## Other genes on the map
gyaR (BMULJ_01041): glyoxylate reductase [K00090; EC 1.1.1.79, 1.1.1.81, 1.1.1.215]
BMULJ_01714: gluconate 2-dehydrogenase [K00090; EC 1.1.1.79, 1.1.1.81, 1.1.1.215]

## Compounds on the reference map, across all species
Pyruvate; Acetyl-CoA; Acetate; Oxaloacetate; Succinate; Formate; Thiamin diphosphate; Phosphoenolpyruvate; Malonyl-CoA; Acetaldehyde; Fumarate; (S)-Malate; (S)-Lactate; Acetyl phosphate; (R)-Lactate; Acetoacetyl-CoA; (S)-Lactaldehyde; Ethanol; Methylglyoxal; (R)-Lactaldehyde; (R)-2-Hydroxybutane-1,2,4-tricarboxylate; (R)-2-Ethylmalate; alpha-Isopropylmalate; Acetylenedicarboxylate; (R)-S-Lactoylglutathione; 2-Hydroxyethylenedicarboxylate; 2-(alpha-Hydroxyethyl)thiamine diphosphate; Acetyl adenylate; 2-Propylmalate; Enzyme N6-(lipoyl)lysine; Enzyme N6-(dihydrolipoyl)lysine; [Dihydrolipoyllysine-residue acetyltransferase] S-acetyldihydrolipoyllysine

Name of this pathway: Pyruvate metabolism - Burkholderia multivorans ATCC 17616 (Tohoku)
KEGG pathway bmj00620
Class: Metabolism > Carbohydrate metabolism

## Modules complete in this genome
Phosphate acetyltransferase-acetate kinase pathway, acetyl-CoA => acetate (M00579)
CAM (Crassulacean acid metabolism), dark (M00168)
Pyruvate oxidation, pyruvate => acetyl-CoA (M00307)

## Related pathways
Glycolysis / Gluconeogenesis; Citrate cycle (TCA cycle); Fatty acid biosynthesis; Alanine, aspartate and glutamate metabolism; Glycine, serine and threonine metabolism; Valine, leucine and isoleucine biosynthesis; Lysine biosynthesis; Glyoxylate and dicarboxylate metabolism; Propanoate metabolism; Butanoate metabolism; Nicotinate and nicotinamide metabolism
